MapMan bin: RNA biosynthesis > organelle machinery > RNA polymerase activities > plastid-encoded RNA polymerase (PEP) complex > essential co-factor components > component PAP11/MURE
Species: Zostera marina
Database: MapMan bin assignment (PLAZA 5.0)
Identifier: 15.6.1.2.2.11
Parent bin: RNA biosynthesis > organelle machinery > RNA polymerase activities > plastid-encoded RNA polymerase (PEP) complex > essential co-factor components

Genes assigned to this bin (2):
- Zosma03g26790
- Zosma07g02180
